Organism: Podospora anserina S mat+. Proteins placed by automatic annotation (unreviewed entries).

Sub-pathway: sulfite from sulfate
Step 1 of 3: sulfate adenylyltransferase (EC 2.7.7.4); adenylyl-sulfate kinase (EC 2.7.1.25). Genes: MET3 (B2AUT9)
  sulfate + ATP + H(+) = adenosine 5'-phosphosulfate + diphosphate [RHEA:18133]
  adenosine 5'-phosphosulfate + ATP = 3'-phosphoadenylyl sulfate + ADP + H(+) [RHEA:24152]
Step 2 of 3: adenylyl-sulfate kinase (EC 2.7.1.25). Genes: B2AYZ9
  adenosine 5'-phosphosulfate + ATP = 3'-phosphoadenylyl sulfate + ADP + H(+) [RHEA:24152]

Pathway: hydrogen sulfide biosynthesis (sulfur metabolism) in Podospora anserina S mat+.
